Pathway: Toll-like receptor signaling pathway - Acanthisitta chloris (rifleman)
KEGG pathway achl04620
Organism: Acanthisitta chloris (rifleman) (Eukaryotes > Animals > Birds > Passeriformes)
Genes are placed on KEGG's reference pathway by orthology. The organism may not use every step.
Class: Organismal Systems > Immune system

[Interactions and regulation (reference wiring, genes placed by orthology)]
- 103806228 [TLR2]/103811860 [TLR2] activates 103811676 [RAC1] and the complex of MYD88 + TOLLIP + TIRAP.
- 103811676 [RAC1] activates PIK3CA group (PIK3CA, PIK3CB, PIK3CD, PIK3R3, PIK3R2, PIK3R1).
- PIK3CA group indirectly activates 103801923 [AKT].
- 103801923 [AKT] indirectly activates NFKB1.
- NFKB1 induces expression of IL1B, IL6, IL12A/IL12B, 103798928 [IL8]/103798929 [IL8]/103798931 [IL8], CCL5 and 103808836 [CCL4]/103808837 [CCL4].
- LY96 binds TLR4.
- TLR4 activates MYD88 and TICAM2.
- TICAM2 activates TICAM1.
- TICAM1 activates TRAF3 and the complex of TRAF6 + RIPK1.
- The complex of TRAF6 + RIPK1 activates MAP3K7.
- MAP3K7 activates IKBKB, MAP2K3/103799486 [MAP2K6] and 103806832 [MAP2K4] by phosphorylation.
- IKBKB phosphorylates NFKBIA.
- NFKBIA inhibits NFKB1.
- 103806832 [MAP2K4] phosphorylates MAPK9/MAPK8/103812215 [JNK].
- MAP2K3/103799486 [MAP2K6] phosphorylates MAPK13 group (MAPK13, MAPK14, MAPK12, 103808070 [P38]).
- TRAF3 activates the complex of TBK1 + IKBKE.
- The complex of TBK1 + IKBKE activates IRF7 by phosphorylation.
- IRF7 induces expression of 103797348 [IFNA] and 103802741 [IFNB].
- MYD88 activates 103805791 [IRAK4] and FADD.
- FADD activates CASP8/103803668 [CASP8].
- 103805791 [IRAK4] activates TRAF6.
- TRAF6 activates MAP3K7.
- The complex of MYD88 + TIRAP activates TRAF6.
- TAB1 binds TAB2 and MAP3K7.
- The complex of IKBKB + CHUK activates NFKB1.
- RIPK1 inhibits TRAF6.
- MAP3K8 inhibits NFKB1.
- MAP3K8 phosphorylates 103809856 [MAP2K1].
- 103809856 [MAP2K1] phosphorylates 103802868 [ERK].
- TLR3 activates TICAM1.
- 103805791 [IRAK4] binds TRAF6.
- TRAF6 activates IRF7 by phosphorylation.
- SPP1 activates IRF7.
- CHUK phosphorylates IRF7.
- 103797348 [IFNA] activates IFNAR1/103798527 [IFNAR2].
- IFNAR1/103798527 [IFNAR2] activates JAK1.
- JAK1 activates STAT1.
- 103802741 [IFNB] activates IFNAR1/103798527 [IFNAR2].

[Genes]
- 103806228: LOW QUALITY PROTEIN: toll-like receptor 2 type-1 [K10159]
- 103811860: toll-like receptor 2 type-2 [K10159]
- LY96 (103811987): lymphocyte antigen 96 [K05400]
- TLR3 (103799936): toll-like receptor 3 [K05401]
- TLR4 (103800748): toll-like receptor 4 [K10160]
- CTSK (103798515): cathepsin K [K01371; EC 3.4.22.38]
- 103811676: ras-related C3 botulinum toxin substrate 1-like [K04392]
- PIK3CA (103797203): LOW QUALITY PROTEIN: phosphatidylinositol 4,5-bisphosphate 3-kinase catalytic subunit alpha isoform [K00922; EC 2.7.1.153]
- PIK3CB (103801633): phosphatidylinositol 4,5-bisphosphate 3-kinase catalytic subunit beta isoform [K00922; EC 2.7.1.153]
- PIK3CD (103801693): phosphatidylinositol 4,5-bisphosphate 3-kinase catalytic subunit delta isoform [K00922; EC 2.7.1.153]
- PIK3R3 (103800635): phosphatidylinositol 3-kinase regulatory subunit gamma [K02649]
- PIK3R2 (103807634): phosphatidylinositol 3-kinase regulatory subunit beta [K02649]
- PIK3R1 (103807943): phosphatidylinositol 3-kinase regulatory subunit alpha isoform X1 [K02649]
- 103801923: RAC-gamma serine/threonine-protein kinase isoform X1 [K04456; EC 2.7.11.1]
- TOLLIP (103799729): toll-interacting protein [K05402]
- MYD88 (103811144): myeloid differentiation primary response protein MyD88 [K04729]
- TIRAP (103807252): toll/interleukin-1 receptor domain-containing adapter protein [K05403]
- FADD (103804464): FAS-associated death domain protein [K02373]
- 103803668: caspase-8-like [K04398; EC 3.4.22.61]
- CASP8 (103805840): caspase-8 [K04398; EC 3.4.22.61]
- 103805791: LOW QUALITY PROTEIN: interleukin-1 receptor-associated kinase 4-like [K04733; EC 2.7.11.1]
- TRAF6 (103802335): TNF receptor-associated factor 6 [K03175; EC 2.3.2.27]
- TAB1 (103801279): TGF-beta-activated kinase 1 and MAP3K7-binding protein 1 [K04403]
- TAB2 (103804172): LOW QUALITY PROTEIN: TGF-beta-activated kinase 1 and MAP3K7-binding protein 2 [K04404]
- MAP3K7 (103805164): mitogen-activated protein kinase kinase kinase 7 [K04427; EC 2.7.11.25]
- CHUK (103805825): inhibitor of nuclear factor kappa-B kinase subunit alpha [K04467; EC 2.7.11.10]
- IKBKB (103798520): inhibitor of nuclear factor kappa-B kinase subunit beta [K07209; EC 2.7.11.10]
- NFKBIA (103799024): NF-kappa-B inhibitor alpha [K04734]
- NFKB1 (103807532): nuclear factor NF-kappa-B p105 subunit [K02580]
- MAP3K8 (103804394): mitogen-activated protein kinase kinase kinase 8 [K04415; EC 2.7.11.25]
- 103809856: dual specificity mitogen-activated protein kinase kinase 1 [K04368; EC 2.7.12.2]
- 103802868: LOW QUALITY PROTEIN: mitogen-activated protein kinase 1-like [K04371; EC 2.7.11.24]
- MAP2K3 (103807200): dual specificity mitogen-activated protein kinase kinase 3 [K04432; EC 2.7.12.2]
- 103799486: LOW QUALITY PROTEIN: dual specificity mitogen-activated protein kinase kinase 6-like [K04433; EC 2.7.12.2]
- 103806832: LOW QUALITY PROTEIN: dual specificity mitogen-activated protein kinase kinase 4-like [K04430; EC 2.7.12.2]
- MAPK13 (103797444): mitogen-activated protein kinase 13 [K04441; EC 2.7.11.24]
- MAPK14 (103797445): mitogen-activated protein kinase 14 [K04441; EC 2.7.11.24]
- MAPK12 (103807808): mitogen-activated protein kinase 12 [K04441; EC 2.7.11.24]
- 103808070: mitogen-activated protein kinase 11-like [K04441; EC 2.7.11.24]
- MAPK9 (103806889): mitogen-activated protein kinase 9 isoform X1 [K04440; EC 2.7.11.24]
- MAPK8 (103811480): mitogen-activated protein kinase 8 isoform X1 [K04440; EC 2.7.11.24]
- 103812215: mitogen-activated protein kinase 10 isoform X1 [K04440; EC 2.7.11.24]
- IL1B (103811428): interleukin-1 beta [K04519]
- IL6 (103797180): interleukin-6 [K05405]
- IL12A (103802304): interleukin-12 subunit alpha [K05406]
- IL12B (103806855): interleukin-12 subunit beta [K05425]
- 103798928: interleukin-8-like [K10030]
- 103798929: interleukin-8-like [K10030]
- 103798931: interleukin-8-like [K10030]
- CCL5 (103808838): C-C motif chemokine 5 [K12499]
- 103808836: C-C motif chemokine 4 homolog [K12964]
- 103808837: C-C motif chemokine 4-like [K12964]
- TICAM2 (103801702): LOW QUALITY PROTEIN: TIR domain-containing adapter molecule 2 [K05409]
- TICAM1 (103810789): TIR domain-containing adapter molecule 1 [K05842]
- RIPK1 (103799006): receptor-interacting serine/threonine-protein kinase 1 [K02861; EC 2.7.11.1]
- IRF7 (103807651): interferon regulatory factor 7 [K09447]
- SPP1 (103801437): osteopontin [K06250]
- IKBKE (103802403): inhibitor of nuclear factor kappa-B kinase subunit epsilon [K07211; EC 2.7.11.10]
- TBK1 (103807489): serine/threonine-protein kinase TBK1 [K05410; EC 2.7.11.10]
- TRAF3 (103798530): TNF receptor-associated factor 3 isoform X1 [K03174]
- CD40 (103808426): tumor necrosis factor receptor superfamily member 5 [K03160]
- 103807143: T-lymphocyte activation antigen CD80-like [K05412]
- 103798072: T-lymphocyte activation antigen CD86-like [K05413]
- 103797348: interferon kappa-like [K05414]
- 103802741: LOW QUALITY PROTEIN: interferon-like [K05415]
- IFNAR1 (103810156): interferon alpha/beta receptor 1 [K05130]
- 103798527: uncharacterized protein LOC103798527 [K05131]
- JAK1 (103804631): tyrosine-protein kinase JAK1 [K11217; EC 2.7.10.2]
- STAT1 (103800628): signal transducer and activator of transcription 1-alpha/beta [K11220]
